Threonine and Lysine Metabolism in Thermodesulfobacterium commune DSM 2178
Subsystem of EMBL GEMs Thermodesulfobacterium commune DSM 2178, a genome-scale metabolic model of Thermodesulfobacterium commune DSM 2178. It holds 11 reactions and 9 genes.
The model file names no subsystems; reactions are grouped by the subsystem or pathway that their identifiers have in BiGG, VMH, KEGG or MetaCyc, so a group may be only a fragment of its pathway.

1. Aspartate kinase (ASPK), EC 2.7.2.4
   L-Aspartate + ATP ⇌ 4-Phospho-L-aspartate + ADP  (cytosol)
   Genes: WP_022855372.1

2. Aspartate-semialdehyde dehydrogenase (ASAD), EC 1.2.1.11
   L-Aspartate 4-semialdehyde + Nicotinamide adenine dinucleotide phosphate + Phosphate ⇌ 4-Phospho-L-aspartate + H+ + Nicotinamide adenine dinucleotide phosphate - reduced  (cytosol)
   Genes: WP_038061189.1

3. Homoserine dehydrogenase (NADPH) (HSDy), EC 1.1.1.3
   L-Homoserine + Nicotinamide adenine dinucleotide phosphate ⇌ L-Aspartate 4-semialdehyde + H+ + Nicotinamide adenine dinucleotide phosphate - reduced  (cytosol)
   Genes: WP_038063509.1

4. Dihydrodipicolinate synthase (DHDPS)
   L-Aspartate 4-semialdehyde + Pyruvate → 2,3-Dihydrodipicolinate + H+ + 2 H2O  (cytosol)
   Genes: WP_022854816.1

5. Dihydrodipicolinate reductase (NADPH) (DHDPRy), EC 1.3.1.26
   2,3-Dihydrodipicolinate + H+ + Nicotinamide adenine dinucleotide phosphate - reduced → Nicotinamide adenine dinucleotide phosphate + 2,3,4,5-Tetrahydrodipicolinate  (cytosol)
   Genes: WP_038062781.1

6. Tetrahydrodipicolinate succinylase (THDPS), EC 2.3.1.117
   H2O + Succinyl-CoA + 2,3,4,5-Tetrahydrodipicolinate → Coenzyme A + N-Succinyl-2-L-amino-6-oxoheptanedioate  (cytosol)

7. Succinyldiaminopimelate transaminase (SDPTA), EC 2.6.1.17
   2-Oxoglutarate + N-Succinyl-LL-2,6-diaminoheptanedioate ⇌ L-Glutamate + N-Succinyl-2-L-amino-6-oxoheptanedioate  (cytosol)
   Genes: WP_038062169.1

8. Succinyl-diaminopimelate desuccinylase (SDPDS), EC 3.5.1.18
   H2O + N-Succinyl-LL-2,6-diaminoheptanedioate → LL-2,6-Diaminoheptanedioate + Succinate  (cytosol)

9. Diaminopimelate epimerase (DAPE), EC 5.1.1.7
   LL-2,6-Diaminoheptanedioate ⇌ Meso-2,6-Diaminoheptanedioate  (cytosol)
   Genes: WP_051754589.1

10. Diaminopimelate decarboxylase (DAPDC), EC 4.1.1.20
   Meso-2,6-Diaminoheptanedioate + H+ → CO2 + L-Lysine  (cytosol)
   Genes: WP_038063113.1

11. Threonine synthase (THRS), EC 4.2.3.1
   H2O + O-Phospho-L-homoserine → Phosphate + L-Threonine  (cytosol)
   Genes: WP_038063344.1

Genes: WP_038061189.1, WP_022855372.1, WP_038063113.1, WP_051754589.1, WP_038062781.1, WP_022854816.1, WP_038063509.1, WP_038062169.1, WP_038063344.1